Pathway: Starch and sucrose metabolism - Streptococcus mitis
KEGG pathway smb00500
Organism: Streptococcus mitis (Prokaryotes > Bacteria > Bacilli > Streptococcus)
Derived from the reference map by orthology, which does not show that the pathway is active here.
Class: Metabolism > Carbohydrate metabolism

## Glycogen biosynthesis, glucose-1P => glycogen/starch (module M00854, complete in this genome)
1) D-Glucose 1-phosphate => UDP-glucose. UTP + D-Glucose 1-phosphate <=> Diphosphate + UDP-glucose (R00289, EC 2.7.7.9). Catalysed by UTP--glucose-1-phosphate uridylyltransferase: galU (smi_0147).
2) UDP-glucose => Amylose. Reaction R00292. No gene is listed for this step.
3) From the substrate of step 1: D-Glucose 1-phosphate => ADP-glucose. ATP + D-Glucose 1-phosphate <=> Diphosphate + ADP-glucose (R00948, EC 2.7.7.27). Catalysed by glucose-1-phosphate adenylyltransferase: glgD (smi_1164), glgC (smi_1165).
4) ADP-glucose => Amylose. ADP-glucose + Amylose <=> ADP + Amylose (R02421, EC 2.4.1.21). Catalysed by starch synthase: glgA (smi_1163).
5) Amylose <=> Starch (R02110, EC 2.4.1.18). Catalysed by 1,4-alpha-glucan branching enzyme: glgB (smi_1166).

## Glycogen degradation, glycogen => glucose-6P (module M00855, complete in this genome)
1) Starch => D-Glucose 1-phosphate. Starch + Orthophosphate <=> Amylose + D-Glucose 1-phosphate (R02111, EC 2.4.1.1). Catalysed by glycogen phosphorylase: malP (smi_0135); 4-alpha-glucanotransferase: malM (smi_0134); pullulanase: pulA (smi_1168).
2) D-Glucose 1-phosphate <=> D-Glucose 6-phosphate (R08639, EC 5.4.2.2). Catalysed by phosphoglucomutase: pgmA (smi_1173).

## Further reactions
  D-Glucose => D-Glucose 6-phosphate. ATP + D-Glucose <=> ADP + D-Glucose 6-phosphate (R00299, EC 2.7.1.2). Catalysed by glucokinase: glk (smi_1478).
  D-Glucose 6-phosphate <=> D-Fructose 6-phosphate (R00771, EC 5.3.1.9). Catalysed by glucose-6-phosphate isomerase: gpi (smi_0157).
  6-Phospho-beta-D-glucosyl-(1,4)-D-glucose => D-Glucose 6-phosphate + D-Glucose. 6-Phospho-beta-D-glucosyl-(1,4)-D-glucose + H2O <=> D-Glucose + D-Glucose 6-phosphate (R00839, EC 3.2.1.86). Catalysed by 6-phospho-beta-glucosidase: smi_1851.
  Starch <=> Dextrin + Maltose (R02112, EC 3.2.1.1, 3.2.1.133). Catalysed by alpha-amylase: smi_0750; cyclomaltodextrinase / maltogenic alpha-amylase / neopullulanase: nplT (smi_1104).
  Maltose => Maltose 6'-phosphate. Protein N(pi)-phospho-L-histidine + Maltose <=> Protein histidine + Maltose 6'-phosphate (R04111, EC 2.7.1.208). Catalysed by maltose PTS system EIICB or EIICBA component: ptsG (smi_1404).
  Maltose 6'-phosphate => Maltose. Maltose 6'-phosphate + H2O <=> Maltose + Orthophosphate (R10486, EC 3.1.3.90). Catalysed by maltose 6'-phosphate phosphatase: smi_1403.
  Maltose => D-Glucose + Amylose. Amylose + n D-Glucose <=> n Maltose (R05196, EC 2.4.1.25). Catalysed by 4-alpha-glucanotransferase: malM.
  Cyclomaltodextrin => Maltodextrin. Cyclomaltodextrin + H2O <=> Maltodextrin (R03122, EC 3.2.1.54). Catalysed by cyclomaltodextrinase / maltogenic alpha-amylase / neopullulanase: nplT.
  Maltodextrin => Maltose. Maltodextrin + H2O <=> Maltose (R11262, EC 3.2.1.1, 3.2.1.133). Catalysed by alpha-amylase: smi_0750; cyclomaltodextrinase / maltogenic alpha-amylase / neopullulanase: nplT.
  Sucrose => D-Glucose + D-Fructose. Sucrose + H2O <=> D-Fructose + D-Glucose (R00801, EC 3.2.1.26). Catalysed by beta-fructofuranosidase: smi_1616.
  D-Fructose => D-Fructose 6-phosphate. ATP + D-Fructose <=> ADP + D-Fructose 6-phosphate (R00760, EC 2.7.1.4). Catalysed by fructokinase: smi_1614.
  Sucrose => Sucrose 6-phosphate. Sucrose + Protein N(pi)-phospho-L-histidine <=> Sucrose 6-phosphate + Protein histidine (R00811, EC 2.7.1.211). Catalysed by sucrose PTS system EIIBCA or EIIBC component: smi_1615.
  Sucrose 6-phosphate => D-Fructose + D-Glucose 6-phosphate. Sucrose 6-phosphate + H2O <=> D-Fructose + D-Glucose 6-phosphate (R03921, EC 3.2.1.26). Catalysed by beta-fructofuranosidase: smi_1616.

## Modules complete in this genome
  Glycogen degradation, glycogen => glucose-6P (M00855)
  Glycogen biosynthesis, glucose-1P => glycogen/starch (M00854)
